One subsystem of KBase model GCF_000496595.1, a genome-scale metabolic model of Candidatus Liberibacter americanus str. Sao Paulo: 28 reactions and 23 genes.
The model file names no subsystems; reactions are grouped by the subsystem or pathway that their identifiers have in BiGG, VMH, KEGG or MetaCyc, so a group may be only a fragment of its pathway.

reaction | equation | compartment | EC | gene rule | PMID
ATP:CMP phosphotransferase | ATP + CMP + H+ <=> ADP + CDP | cytosol | 2.7.4.14, 2.7.4.25 | LAM_RS00420 | -
2'-Deoxycytidine diphosphate:oxidized-thioredoxin 2'-oxidoreductase | CDP + trdrd => H2O + dCDP + trdox | cytosol | 1.17.4.1 | LAM_RS02000 or LAM_RS02005 | -
ATP:dCDP phosphotransferase | ATP + dCDP <=> ADP + dCTP | cytosol | 2.7.4.6 | LAM_RS01500 | -
dCTP aminohydrolase | H2O + H+ + dCTP => NH3 + dUTP | cytosol | 3.5.4.13 | LAM_RS00545 | -
ATP:dUDP phosphotransferase | ATP + dUDP <=> ADP + dUTP | cytosol | 2.7.4.6 | LAM_RS01500 | -
dUTP nucleotidohydrolase | H2O + dUTP => PPi + 2 H+ + dUMP | cytosol | 3.6.1.19, 3.6.1.23 | LAM_RS02890 | -
2'-Deoxyuridine 5'-monophosphate phosphohydrolase | H2O + dUMP => Phosphate + Deoxyuridine | cytosol | 3.1.3.5 | LAM_RS01530 | -
5,10-Methylenetetrahydrofolate:dUMP C-methyltransferase | 5-10-Methylenetetrahydrofolate + dUMP => dTMP + Dihydrofolate | cytosol | 2.1.1.45 | LAM_RS03625 | -
ATP:dTMP phosphotransferase | ATP + H+ + dTMP <=> ADP + dTDP | cytosol | 2.7.4.12, 2.7.4.13, 2.7.4.9 | LAM_RS03500 | -
ATP:dTDP phosphotransferase | ATP + dTDP <=> ADP + TTP | cytosol | 2.7.4.6 | LAM_RS01500 | -
ATP:dCMP phosphotransferase | ATP + H+ + dCMP <=> ADP + dCDP | cytosol | 2.7.4.14, 2.7.4.25 | LAM_RS00420 | -
NADPH:oxidized-thioredoxin oxidoreductase | NADPH + H+ + trdox <=> NADP + trdrd | cytosol | 1.6.4.5, 1.8.1.9 | LAM_RS04260 | -
2'-Deoxyuridine 5'-diphosphate:oxidized-thioredoxin 2'-oxidoreductase | UDP + trdrd => H2O + dUDP + trdox | cytosol | 1.17.4.1 | LAM_RS02000 or LAM_RS02005 | -
ATP:CDP phosphotransferase | ATP + CDP <=> ADP + CTP | cytosol | 2.7.4.6 | LAM_RS01500 | -
UTP:ammonia ligase(ADP-forming) | ATP + NH3 + UTP <=> ADP + Phosphate + CTP + 2 H+ | cytosol | 6.3.4.2 | LAM_RS04060 | -
CTP aminohydrolase | H2O + CTP + H+ => NH3 + UTP | cytosol | 3.5.4.13 | LAM_RS00545 | -
UTP:L-glutamine amido-ligase (ADP-forming) | H2O + ATP + L-Glutamine + UTP => ADP + Phosphate + L-Glutamate + CTP + 2 H+ | cytosol | 6.3.4.2 | LAM_RS04060 | -
ATP:UDP phosphotransferase | ATP + UDP <=> ADP + UTP | cytosol | 2.7.4.6 | LAM_RS01500 | -
Orotidine-5'-phosphate:diphosphate phospho-alpha-D-ribosyl-transferase | PRPP + Orotate => PPi + H+ + Orotidylic acid | cytosol | 2.4.2.10 | LAM_RS03490 | -
orotidine-5'-phosphate carboxy-lyase (UMP-forming) | H+ + Orotidylic acid => CO2 + UMP | cytosol | 4.1.1.23 | LAM_RS00395 | -
UDP-glucose glucophosphohydrolase | 2 H+ + Glucose-1-phosphate + UMP => H2O + UDP-glucose | cytosol | 3.6.1.45, 3.6.1.8, 3.6.1.9 | - | -
ATP:UMP phosphotransferase | ATP + H+ + UMP => ADP + UDP | cytosol | 2.7.4.14, 2.7.4.22, 2.7.4.4 | - | -
(S)-Dihydroorotate amidohydrolase | H2O + S-Dihydroorotate <=> H+ + N-Carbamoyl-L-aspartate | cytosol | 3.5.2.3 | LAM_RS03495 and LAM_RS01875 | -
ITP:cytidine 5'-phosphotransferase | ITP + Cytidine <=> CMP + H+ + IDP | cytosol | 2.7.1.48 | LAM_RS00420 | -
uracil hydro-lyase (adding D-ribose 5-phosphate;pseudouridine-5'-phosphate-forming) | Uracil + ribose-5-phosphate => H2O + Pseudouridine 5'-phosphate | cytosol | 3.2.-.-, 4.2.1.70 | LAM_RS04320 or (LAM_RS01430 and LAM_RS05025 and LAM_RS05035) | -
P1,P4-bis(5'-uridyl)-tetraphosphate uridylohydrolase | H2O + UppppU => UTP + H+ + UMP | cytosol | 3.6.1.17 | LAM_RS00890 | -
hydrogen-carbonate:L-glutamine amido-ligase (ADP-forming, carbamate-phosphorylating) | H2O + 2 ATP + L-Glutamine + H2CO3 => 2 ADP + Phosphate + L-Glutamate + 2 H+ + Carbamoylphosphate | cytosol | 6.3.5.5 | LAM_RS00335 and LAM_RS00235 | -
Carbamoyl-phosphate:L-aspartate carbamoyltransferase | L-Aspartate + Carbamoylphosphate => Phosphate + H+ + N-Carbamoyl-L-aspartate | cytosol | 2.1.3.2 | LAM_RS01880 | -

Subsystem: Pyrimidine metabolism